Glycine and Serine Metabolism in Caballeronia glebae
Subsystem of EMBL GEMs Caballeronia glebae, a genome-scale metabolic model of Caballeronia glebae. It holds 9 reactions and 17 genes.
The model file names no subsystems; reactions are grouped by the subsystem or pathway that their identifiers have in BiGG, VMH, KEGG or MetaCyc, so a group may be only a fragment of its pathway.

1. D-serine dehydrogenase (DSERDHr)
   NADP+ + D-Serine <=> 2-Aminomalonate semialdehyde + H+ + NADPH  (cytosol)
   Genes: WP_086967258.1

2. L-serine dehydrogenase (LSERDHr), EC 1.1.1.276
   NADP+ + L-Serine <=> 2-Aminomalonate semialdehyde + H+ + NADPH  (cytosol)
   Genes: WP_086967258.1 or WP_086973698.1

3. Phosphoglycerate dehydrogenase (PGCD), EC 1.1.1.95
   3-Phospho-D-glycerate + NAD+ => 3-Phosphohydroxypyruvate + H+ + NADH  (cytosol)
   Genes: WP_086965806.1 or WP_086966389.1 or WP_086972703.1

4. Phosphoserine transaminase (PSERT), EC 2.6.1.52
   3-Phosphohydroxypyruvate + L-Glutamate => 2-Oxoglutarate + O-Phospho-L-serine  (cytosol)
   Genes: WP_086969939.1

5. Phosphoserine phosphatase (L-serine) (PSP_L), EC 3.1.3.3
   H2O + O-Phospho-L-serine => Phosphate + L-Serine  (cytosol)
   Genes: WP_086966957.1 or WP_086971590.1

6. Glycine hydroxymethyltransferase, reversible (GHMT2r), EC 2.1.2.1
   L-Serine + 5,6,7,8-Tetrahydrofolate <=> Glycine + H2O + 5,10-Methylenetetrahydrofolate  (cytosol)
   Genes: WP_086967257.1 or WP_086967657.1 or WP_086970235.1

7. Glycine C-acetyltransferase (GLYAT), EC 2.3.1.37
   Acetyl-CoA + Glycine <=> L-2-Amino-3-oxobutanoate + CoA  (cytosol)
   Genes: WP_086967136.1

8. L-serine deaminase (SERD_L), EC 4.3.1.19
   L-Serine => Ammonium + Pyruvate  (cytosol)
   Genes: WP_086965239.1 or WP_086965947.1 or WP_086966630.1

9. L-threonine dehydrogenase (THRD), EC 1.1.1.103
   NAD+ + L-Threonine => L-2-Amino-3-oxobutanoate + H+ + NADH  (cytosol)
   Genes: WP_086967135.1 or WP_086972566.1